Organism: Acinetobacter stercoris. Proteins placed by automatic annotation (unreviewed entries).

Member: cysteine desulfurase (EC 2.8.1.7). Genes: iscS (KPC_2420, A0A2U3N0P9)
  (sulfur carrier)-H + L-cysteine = (sulfur carrier)-SH + L-alanine [RHEA:43892]

Pathway: iron-sulfur cluster biosynthesis (cofactor biosynthesis) in Acinetobacter stercoris.
